Gluconeogenesis in Enterococcus casseliflavus EC20

Class: Carbohydrate biosynthesis. Proteins placed by automatic annotation (unreviewed entries).

Member: fructose-bisphosphatase (EC 3.1.3.11). Genes: fbp (ECBG_01233, C9A903)
  beta-D-fructose 1,6-bisphosphate + H2O = beta-D-fructose 6-phosphate + phosphate [RHEA:11064]
Member: glucose-6-phosphate isomerase (EC 5.3.1.9). Genes: pgi (ECBG_02929, C9ACQ1)
  alpha-D-glucose 6-phosphate = beta-D-fructose 6-phosphate [RHEA:11816]
Member: triose-phosphate isomerase (EC 5.3.1.1). Genes: tpiA (ECBG_02775, C9AC97)
  D-glyceraldehyde 3-phosphate = dihydroxyacetone phosphate [RHEA:18585]
Member: phosphoenolpyruvate carboxykinase (ATP) (EC 4.1.1.49). Genes: ECBG_02169 (C9A5J6)
  oxaloacetate + ATP = phosphoenolpyruvate + ADP + CO2 [RHEA:18617]
Member: L-serine ammonia-lyase (EC 4.3.1.17). Genes: ECBG_02036 (C9A4V1)
  L-serine = pyruvate + NH4(+) [RHEA:19169]
